Streptomycin biosynthesis in Aeromonas bestiarum
Subsystem of Aeromonas_bestiarum_S9_bc9_testmultiplegenomes (TheMEMOLab/SalmonMicrobialGenomeAtlas_SMGA), a genome-scale metabolic model of Aeromonas bestiarum. It holds 6 reactions and 7 genes.
The model file names no subsystems; reactions are grouped by the subsystem or pathway that their identifiers have in BiGG, VMH, KEGG or MetaCyc, so a group may be only a fragment of its pathway.

1. ATP D glucose 6 phosphotransferase, EC 2.7.1.1, 2.7.1.2
   ATP + D-Glucose ⇌ H+ + ADP + D-Glucose 6-phosphate  (cytosol)
   Genes: Aeromonas_bestiarum_S9_bc9__testmultiplegenomes.RAST.CDS.2239

2. 1D myo Inositol 3 phosphate phosphohydrolase, EC 3.1.3.25
   H2O + 1D-myo-Inositol 3-phosphate → Phosphate + Myo-Inositol  (cytosol)
   Genes: Aeromonas_bestiarum_S9_bc9__testmultiplegenomes.RAST.CDS.1802

3. dTTP alpha D glucose 1 phosphate thymidylyltransferase, EC 2.7.7.24
   D-Glucose 1-phosphate + DTTP → Diphosphate + DTDPglucose  (cytosol)
   Genes: Aeromonas_bestiarum_S9_bc9__testmultiplegenomes.RAST.CDS.602

4. dTDPglucose 4 6 hydro lyase, EC 4.2.1.46
   DTDPglucose → H2O + DTDP-4-dehydro-6-deoxy-D-glucose  (cytosol)
   Genes: Aeromonas_bestiarum_S9_bc9__testmultiplegenomes.RAST.CDS.575 or Aeromonas_bestiarum_S9_bc9__testmultiplegenomes.RAST.CDS.600

5. dTDP 4 dehydro 6 deoxy D glucose 3 5 epimerase, EC 5.1.3.13
   DTDP-4-dehydro-6-deoxy-D-glucose ⇌ DTDP-4-dehydro-6-deoxy-L-mannose  (cytosol)
   Genes: Aeromonas_bestiarum_S9_bc9__testmultiplegenomes.RAST.CDS.603

6. dTDP 6 deoxy L mannose NADP plus 4 oxidoreductase, EC 1.1.1.133
   NADP+ + DTDP-L-rhamnose ⇌ H+ + NADPH + DTDP-4-dehydro-6-deoxy-L-mannose  (cytosol)
   Genes: Aeromonas_bestiarum_S9_bc9__testmultiplegenomes.RAST.CDS.601